# RNA processing > RNA modification > dihydrouridylation

Organism: Cucumis sativus L.
Source: MapMan bin assignment (PLAZA 5.0)

RNA processing > RNA modification > dihydrouridylation > tRNA dihydrouridine synthase (4):
CsaV3_7G000530, CsaV3_3G032090, CsaV3_2G035640, CsaV3_6G044650

Identifier: 16.5.4
Parent bin: RNA processing > RNA modification
Child terms with annotated genes: RNA processing > RNA modification > dihydrouridylation > tRNA dihydrouridine synthase (4)
